# Phenylalanine metabolism - Bombilactobacillus bombi
KEGG pathway lbm00360
Organism: Bombilactobacillus bombi (Prokaryotes > Bacteria > Bacilli > Bombilactobacillus)
Genes are placed on KEGG's reference pathway by orthology. The organism may not use every step.
Only part of this genome's gene assignments is listed here.
Class: Metabolism > Amino acid metabolism

## Reactions
- Phenylethyl alcohol <=> Phenylacetaldehyde. Phenylethyl alcohol + NAD+ <=> Phenylacetaldehyde + NADH + H+ (R02611, EC 1.1.1.90). Catalysed by aryl-alcohol dehydrogenase: DS830_06190.
